L-arginine biosynthesis in Mycobacterium celatum

Class: Amino-acid biosynthesis. Proteins placed by automatic annotation (unreviewed entries).

Sub-pathway: N(2)-acetyl-L-ornithine from L-glutamate
Step 1 of 4: amino-acid N-acetyltransferase (EC 2.3.1.1); glutamate N-acetyltransferase (EC 2.3.1.35). Genes: argJ (AWB95_03675, A0A1X1RVC0)
  L-glutamate + acetyl-CoA = N-acetyl-L-glutamate + CoA + H(+) [RHEA:24292]
  N(2)-acetyl-L-ornithine + L-glutamate = N-acetyl-L-glutamate + L-ornithine [RHEA:15349]
Step 2 of 4: acetylglutamate kinase (EC 2.7.2.8). Genes: argB (AWB95_03670, A0A1X1RV53)
  N-acetyl-L-glutamate + ATP = N-acetyl-L-glutamyl 5-phosphate + ADP [RHEA:14629]
Step 3 of 4: N-acetyl-gamma-glutamyl-phosphate reductase (EC 1.2.1.38). Genes: argC (AWB95_03680, A0A1X1RV96)
  N-acetyl-L-glutamate 5-semialdehyde + phosphate + NADP(+) = N-acetyl-L-glutamyl 5-phosphate + NADPH + H(+) [RHEA:21588]
Step 4 of 4: acetylornithine transaminase (EC 2.6.1.11). Genes: argD (AWB95_03665, A0A1X1RVD7)
  N(2)-acetyl-L-ornithine + 2-oxoglutarate = N-acetyl-L-glutamate 5-semialdehyde + L-glutamate [RHEA:18049]

Sub-pathway: carbamoyl phosphate from bicarbonate
Step 1 of 1: carbamoyl-phosphate synthase (glutamine-hydrolyzing) (EC 6.3.5.5). Genes: carA (AWB95_07445, A0A1X1RT13)
  hydrogencarbonate + L-glutamine + 2 ATP + H2O = carbamoyl phosphate + L-glutamate + 2 ADP + phosphate + 2 H(+) [RHEA:18633]
  L-glutamine + H2O = L-glutamate + NH4(+) [RHEA:15889]
Step 1 of 1: carbamoyl-phosphate synthase (glutamine-hydrolyzing) (EC 6.3.5.5); carbamoyl-phosphate synthase (ammonia) (EC 6.3.4.16). Genes: carB (AWB95_07440, A0A1X1RT88)
  hydrogencarbonate + L-glutamine + 2 ATP + H2O = carbamoyl phosphate + L-glutamate + 2 ADP + phosphate + 2 H(+) [RHEA:18633]
  hydrogencarbonate + NH4(+) + 2 ATP = carbamoyl phosphate + 2 ADP + phosphate + 2 H(+) [RHEA:18029]

Sub-pathway: L-arginine from L-ornithine and carbamoyl phosphate
Step 2 of 3: argininosuccinate synthase (EC 6.3.4.5). Genes: argG (AWB95_03650, A0A1X1RVK1)
  L-citrulline + L-aspartate + ATP = 2-(N(omega)-L-arginino)succinate + AMP + diphosphate + H(+) [RHEA:10932]
Step 3 of 3: argininosuccinate lyase (EC 4.3.2.1). Genes: argH (AWB95_03645, A0A1X1RVB2)
  2-(N(omega)-L-arginino)succinate = fumarate + L-arginine [RHEA:24020]

Not placed at a step:
Other members. Genes: argR (AWB95_03655, A0A1X1RVE7)
